KBase model GCF_000015265.1: Pantothenate and CoA biosynthesis
Organism: Nocardioides sp. JS614
11 reactions and 11 genes.
The model file names no subsystems; reactions are grouped by the subsystem or pathway that their identifiers have in BiGG, VMH, KEGG or MetaCyc, so a group may be only a fragment of its pathway.

1. CoA:apo-[acyl-carrier-protein] pantetheinephosphotransferase, EC 2.7.8.-, 2.7.8.7
   CoA + apo-ACP <-> Adenosine 3-5-bisphosphate + ACP  (cytosol)
   Genes: NOCA_RS05960

2. ATP:pantothenate 4'-phosphotransferase, EC 2.7.1.33
   ATP + PAN <-> ADP + H+ + 4-phosphopantothenate  (cytosol)
   Genes: NOCA_RS03765 or NOCA_RS05950

3. (R)-4'-Phosphopantothenate:L-cysteine ligase, EC 6.3.2.5
   CTP + L-Cysteine + 4-phosphopantothenate -> PPi + CMP + 2 H+ + (R)-4'-Phosphopantothenoyl-L-cysteine  (cytosol)
   Genes: NOCA_RS13820

4. N-[(R)-4'-Phosphopantothenoyl]-L-cysteine carboxy-lyase, EC 4.1.1.36
   H+ + (R)-4'-Phosphopantothenoyl-L-cysteine -> CO2 + Phosphopantetheine  (cytosol)
   Genes: NOCA_RS13820

5. ATP:pantetheine-4'-phosphate adenylyltransferase, EC 2.7.7.3
   ATP + Phosphopantetheine <-> PPi + Dephospho-CoA  (cytosol)
   Genes: NOCA_RS18100

6. ATP:dephospho-CoA 3'-phosphotransferase, EC 2.7.1.24
   ATP + Dephospho-CoA -> ADP + CoA + H+  (cytosol)
   Genes: NOCA_RS16585 and NOCA_RS25350

7. (R)-4'-Phosphopantothenate:L-cysteine ligase, EC 6.3.2.5, 6.3.2.51
   ATP + L-Cysteine + 4-phosphopantothenate -> PPi + AMP + 2 H+ + (R)-4'-Phosphopantothenoyl-L-cysteine  (cytosol)
   Genes: NOCA_RS13820

8. (R)-Pantoate:NADP+ 2-oxidoreductase, EC 1.1.1.169
   NADP + Pantoate <-> NADPH + H+ + 2-Dehydropantoate  (cytosol)
   Genes: NOCA_RS18645 and NOCA_RS12295

9. 5,10-Methylenetetrahydrofolate:3-methyl-2-oxobutanoate hydroxymethyltransferase, EC 2.1.2.11
   H2O + 3-Methyl-2-oxobutanoate + 5-10-Methylenetetrahydrofolate <-> Tetrahydrofolate + 2-Dehydropantoate  (cytosol)
   Genes: NOCA_RS11795

10. 2,3-Dihydroxy-3-methylbutanoate:NADP+ oxidoreductase (isomerizing), EC 1.1.1.86
   NADPH + H+ + ALCTT <-> NADP + 2,3-Dihydroxy-isovalerate  (cytosol)
   Genes: NOCA_RS18645 and NOCA_RS12295

11. 2,3-Dihydroxy-3-methylbutanoate hydro-lyase, EC 4.2.1.9
   2,3-Dihydroxy-isovalerate -> H2O + 3-Methyl-2-oxobutanoate  (cytosol)
   Genes: NOCA_RS18800